RNA biosynthesis > transcriptional regulation > NIN-like  transcription factor superfamily > transcription factor (NLP)
Lotus japonicus, MapMan bin assignment (PLAZA 5.0)

Identifier: 15.5.6.2
Parent bin: RNA biosynthesis > transcriptional regulation > NIN-like  transcription factor superfamily

Genes assigned to this bin (6):
Lj1g0003433, Lj3g0004718, LjContig00081g0005881, Lj2g0024646, Lj3g0001699, Lj5g0025579
